MapMan bin: Protein modification > glycosylation > N-linked glycosylation
Species: Zea mays
Database: MapMan bin assignment (PLAZA 5.0)
Identifier: 18.1.1
Parent bin: Protein modification > glycosylation
Child terms with annotated genes: Protein modification > glycosylation > N-linked glycosylation > dolichol-phosphate biosynthesis (7); Protein modification > glycosylation > N-linked glycosylation > DPMS dolichol-phosphate-mannose synthase complex (2); Protein modification > glycosylation > N-linked glycosylation > dolichol-phosphate-glucose synthase (ALG5) (1); Protein modification > glycosylation > N-linked glycosylation > dolichol-phosphate-linked oligosaccharide precursor assembly (18); Protein modification > glycosylation > N-linked glycosylation > oligosaccharyl transferase (OST) complex (13); Protein modification > glycosylation > N-linked glycosylation > complex N-glycan maturation (15); Protein modification > glycosylation > N-linked glycosylation > paucimannosidic N-glycan formation (5)

Protein modification > glycosylation > N-linked glycosylation > dolichol-phosphate biosynthesis (7):
LOC100194237 LOC100276550 LOC100283522 LOC100284572 LOC100285459 LOC100502028 LOC103626608

Protein modification > glycosylation > N-linked glycosylation > DPMS dolichol-phosphate-mannose synthase complex (2):
LOC100194221 LOC100272978

Protein modification > glycosylation > N-linked glycosylation > dolichol-phosphate-glucose synthase (ALG5) (1):
- LOC100273013 (uncharacterized LOC100273013)

Protein modification > glycosylation > N-linked glycosylation > dolichol-phosphate-linked oligosaccharide precursor assembly (18):
- LOC100382966 (lipid transporters)
- LOC100276684 (Dol-P-Man:Man(5)GlcNAc(2)-PP-Dol alpha-13-mannosyltransferase)
- LOC100285424 (UDP-N-acetylglucosamine transferase subunit ALG14)
- LOC100279297 (uncharacterized LOC100279297)
- LOC100282626 (beta-1,4-mannosyltransferase)
- LOC100281216 (UDP-N-acetylglucosamine--dolichyl-phosphate N-acetylglucosaminephosphotransferase)
- Zm00001eb380920
- LOC100278369 (putative dolichyl pyrophosphate Man9GlcNAc2 alpha-13-glucosyltransferase)
- LOC100384825 (Dol-P-Glc:Glc(2)Man(9)GlcNAc(2)-PP-Dol alpha-12-glucosyltransferase)
- LOC100217271 (UDP-N-acetylglucosamine transferase subunit alg13)
- LOC100282615 (Dol-P-Man:Man(6)GlcNAc(2)-PP-Dol alpha-12-mannosyltransferase)
- LOC103627568 (probable dolichyl pyrophosphate Glc1Man9GlcNAc2 alpha-1,3-glucosyltransferase)
- Zm00001eb058290
- LOC100274497 (uncharacterized LOC100274497)
- LOC100274516 (uncharacterized LOC100274516)
- LOC100282442 (dolichyl-P-Man Man)
- LOC100280032 (uncharacterized LOC100280032)
- LOC100274149 (OSJNBa0059D20.8-like protein)

Protein modification > glycosylation > N-linked glycosylation > oligosaccharyl transferase (OST) complex (13):
- LOC100191802 (dolichyl-diphosphooligosaccharide--protein glycosyltransferase 48 kDasubunit)
- LOC100192699 (oligosaccharyl transferase STT3 subunit)
- LOC100217123 (Dolichyl-diphosphooligosaccharide--protein glycosyltransferase subunit STT3A)
- LOC100273881 (uncharacterized LOC100273881)
- LOC100274092 (dolichyl-diphosphooligosaccharide--protein glycosyltransferase 48 kDasubunit)
- LOC100279881 (Dolichyl-diphosphooligosaccharide--protein glycosyltransferase subunit STT3A)
- LOC100279928 (uncharacterized LOC100279928)
- LOC100282286 (uncharacterized LOC100282286)
- LOC100282884 (Dolichyl-diphosphooligosaccharide--protein glycosyltransferase 67 kDa subunit)
- LOC100285254 (dolichyl-diphosphooligosaccharide--protein glycosyltransferase 67 kDa subunit)
- LOC100382512 (Dolichyl-diphosphooligosaccharide--protein glycosyltransferase subunit STT3B)
- LOC103625752 (dolichyl-diphosphooligosaccharide--protein glycosyltransferase subunit 1A-like)
- LOC541686 (false DAD1)

Protein modification > glycosylation > N-linked glycosylation > complex N-glycan maturation (15):
LOC100273557, LOC103629937, Zm00001eb071480, LOC103629954, LOC778434, LOC732742, LOC100279808, LOC100381400, LOC103652327, LOC100274447, LOC732746, LOC100279293, LOC100383593, LOC100502340, LOC100279534

Protein modification > glycosylation > N-linked glycosylation > paucimannosidic N-glycan formation (5):
LOC100281192, LOC100280178, LOC100277104, LOC103630365, LOC100280704
